Organism: Exidia glandulosa HHB12029. Proteins placed by automatic annotation (unreviewed entries).

Member: glycine hydroxymethyltransferase (EC 2.1.2.1). Genes: EXIGLDRAFT_736157 (A0A165JJ52)
  (6R)-5,10-methylene-5,6,7,8-tetrahydrofolate + glycine + H2O = (6S)-5,6,7,8-tetrahydrofolate + L-serine [RHEA:15481]
Member: formate--tetrahydrofolate ligase (EC 6.3.4.3). Genes: EXIGLDRAFT_717345 (A0A165IGG3)
  (6S)-5,6,7,8-tetrahydrofolate + formate + ATP = (6R)-10-formyltetrahydrofolate + ADP + phosphate [RHEA:20221]
Other members. Genes: EXIGLDRAFT_203495 (A0A165EPC3), EXIGLDRAFT_603163 (A0A165NTJ4)

Pathway: tetrahydrofolate interconversion (one-carbon metabolism) in Exidia glandulosa HHB12029.
